Fatty acid activation in Xenorhabdus bovienii SS 2004
Subsystem of EMBL GEMs Xenorhabdus bovienii SS 2004, a genome-scale metabolic model of Xenorhabdus bovienii SS 2004. It holds 3 reactions and 2 genes.
The model file names no subsystems; reactions are grouped by the subsystem or pathway that their identifiers have in BiGG, VMH, KEGG or MetaCyc, so a group may be only a fragment of its pathway.

reaction | equation | compartment | EC | gene rule | PMID
Fatty acid  CoA ligase  hexadecanoate | ATP + CoA + Hexadecanoate (n-C16:0) -> AMP + Palmitoyl-CoA (n-C16:0CoA) + Diphosphate | cytosol | 6.2.1.3 | WP_012987015.1 or WP_012989829.1 | -
Fatty acid  CoA ligase  hexadecenoate | ATP + CoA + Hexadecenoate (n-C16:1) -> AMP + Hexadecenoyl-CoA (n-C16:1CoA) + Diphosphate | cytosol | - | WP_012987015.1 | -
Fatty acid  CoA ligase  octadecenoate | ATP + CoA + Octadecenoate (n-C18:1) -> AMP + Octadecenoyl-CoA (n-C18:1CoA) + Diphosphate | cytosol | - | WP_012987015.1 | -

Genes: WP_012987015.1, WP_012989829.1